Target: PHF21B
Organism: Homo sapiens
Evidence: text mining, prediction, high-throughput screens or automatic expansion of pathway diagrams; not curated as such by hand
Identifier: Q96EK2
Protein name: PHD finger protein 21B

Text-mined or predicted regulation:
1. Transcription factors without a cited paper, each regulates transcription of PHF21B: ATF2, HSF1, NANOG, POU5F1, RELB, REST, SP4 [ReMap, DoRothEA confidence D]; CTCF, E2F1, EGR1, FOS, FOXA1, GATA3, PRDM14, SOX2, TP53, ZNF263 [PAZAR, DoRothEA confidence D]; TFAP2C [JASPAR, PAZAR, DoRothEA confidence C]

Intercellular roles and location: intracellular